GMP biosynthesis in Alteromonas naphthalenivorans

Class: Purine metabolism. Proteins placed by automatic annotation (unreviewed entries).

Sub-pathway: GMP from XMP (L-Gln route)
Step 1 of 1: GMP synthase (glutamine-hydrolyzing) (EC 6.3.5.2). Genes: guaA (ambt_04010, F5ZAZ2)
  XMP + L-glutamine + ATP + H2O = GMP + L-glutamate + AMP + diphosphate + 2 H(+) [RHEA:11680]
